Streptomycin biosynthesis - Pseudomonas rhizophila
KEGG pathway prhz00521
Organism: Pseudomonas rhizophila (Prokaryotes > Bacteria > other Gammaproteobacteria > Pseudomonas)
Projected from a reference pathway through KEGG orthologs, so not all of it need apply to this organism.
Class: Metabolism > Biosynthesis of other secondary metabolites

[dTDP-L-Rha biosynthesis, Glc-1P => dTDP-L-Rha (module M00793, complete in this genome)]
Step 1: D-Glucose 1-phosphate => dTDP-glucose. dTTP + D-Glucose 1-phosphate <=> Diphosphate + dTDP-glucose (R02328, EC 2.7.7.24). Catalysed by glucose-1-phosphate thymidylyltransferase: rfbA (CRX69_25145).
Step 2: dTDP-glucose => dTDP-4-oxo-6-deoxy-D-glucose. dTDP-glucose <=> dTDP-4-oxo-6-deoxy-D-glucose + H2O (R06513, EC 4.2.1.46). Catalysed by dTDP-glucose 4,6-dehydratase: rfbB (CRX69_25140).
Step 3: dTDP-4-oxo-6-deoxy-D-glucose <=> dTDP-4-dehydro-beta-L-rhamnose (R06514, EC 5.1.3.13). Catalysed by dTDP-4-dehydrorhamnose 3,5-epimerase: rfbC (CRX69_25150), rfbC (CRX69_12480).
Step 4: dTDP-4-dehydro-beta-L-rhamnose => dTDP-L-rhamnose. dTDP-L-rhamnose + NADP+ <=> dTDP-4-dehydro-beta-L-rhamnose + NADPH + H+ (R02777, EC 1.1.1.133). Catalysed by dTDP-4-dehydrorhamnose reductase: rfbD (CRX69_25155), CRX69_07155.

[Further reactions]
  D-Glucose 1-phosphate <=> D-Glucose 6-phosphate (R08639, EC 5.4.2.2). Catalysed by phosphoglucomutase: CRX69_17370; phosphomannomutase / phosphoglucomutase: CRX69_00195.
  1D-myo-Inositol 3-phosphate => myo-Inositol. 1D-myo-Inositol 3-phosphate + H2O <=> myo-Inositol + Orthophosphate (R01187, EC 3.1.3.25). Catalysed by myo-inositol-1(or 4)-monophosphatase: CRX69_03160.
  myo-Inositol => 2,4,6/3,5-Pentahydroxycyclohexanone. myo-Inositol + NAD+ <=> 2,4,6/3,5-Pentahydroxycyclohexanone + NADH + H+ (R01183, EC 1.1.1.18). Catalysed by myo-inositol 2-dehydrogenase / D-chiro-inositol 1-dehydrogenase: CRX69_05000, CRX69_21480.
  D-Glucose => D-Glucose 6-phosphate. ATP + D-Glucose <=> ADP + D-Glucose 6-phosphate (R00299, EC 2.7.1.2). Catalysed by glucokinase: CRX69_04565.

[Modules complete in this genome]
  dTDP-L-Rha biosynthesis, Glc-1P => dTDP-L-Rha (M00793)
